EMBL GEMs Acidipropionibacterium thoenii DSM 20276: Membrane Lipid Metabolism
Organism: Acidipropionibacterium thoenii DSM 20276
12 reactions and 6 genes.
The model file names no subsystems; reactions are grouped by the subsystem or pathway that their identifiers have in BiGG, VMH, KEGG or MetaCyc, so a group may be only a fragment of its pathway.

1. Acetyl-CoA C-acyltransferase (decanoyl-CoA) (r) (ACACT5r), EC 2.3.1.9
   3-Oxododecanoyl-CoA + CoA → Acetyl-CoA + Decanoyl-CoA (n-C10:0CoA)  (cytosol)

2. Acetyl-CoA C-acyltransferase (butanoyl-CoA) (r) (ACACT2r), EC 2.3.1.9
   Acetyl-CoA + Butanoyl-CoA ⇌ 3-Oxohexanoyl-CoA + CoA  (cytosol)

3. Acetyl-CoA C-acyltransferase (dodecanoyl-CoA) (r) (ACACT6r), EC 2.3.1.9
   Acetyl-CoA + Dodecanoyl-CoA (n-C12:0CoA) ⇌ 3-Oxotetradecanoyl-CoA + CoA  (cytosol)

4. Acetyl-CoA carboxylase (ACCOAC), EC 6.4.1.2
   Acetyl-CoA + ATP + Bicarbonate → ADP + H+ + Malonyl-CoA + Phosphate  (cytosol)

5. Malonyl-CoA-ACP transacylase (MCOATA), EC 2.3.1.86
   Acyl carrier protein + Malonyl-CoA ⇌ CoA + Malonyl-[acyl-carrier protein]  (cytosol)
   Genes: WP_051232713.1 or WP_084648265.1 or (WP_027586646.1 and WP_051232713.1)

6. Beta-ketoacyl-ACP synthase (KAS14), EC 2.3.1.86
   Acetyl-ACP + H+ + Malonyl-[acyl-carrier protein] → Acyl carrier protein + Acetoacetyl-ACP + CO2  (cytosol)
   Genes: WP_027587497.1

7. Acetyl-CoA ACP transacylase (ACOATA), EC 2.3.1.86
   Acyl carrier protein + Acetyl-CoA ⇌ Acetyl-ACP + CoA  (cytosol)
   Genes: WP_027587497.1

8. Beta-ketoacyl-ACP synthase (2) (KAS15), EC 2.3.1.180
   Acetyl-CoA + H+ + Malonyl-[acyl-carrier protein] → Acetoacetyl-ACP + CO2 + CoA  (cytosol)
   Genes: WP_027587497.1

9. 3-hydroxy-myristoyl-ACP synthesis (KAS16)
   Dodecanoyl-ACP (n-C12:0ACP) + 2 H+ + Malonyl-[acyl-carrier protein] + NADPH → (R)-3-Hydroxytetradecanoyl-[acyl-carrier protein] + Acyl carrier protein + CO2 + NADP+  (cytosol)
   Genes: WP_027587497.1 and WP_051232715.1

10. Malonyl-ACP decarboxylase (MACPD), EC 4.1.1.87
   H+ + Malonyl-[acyl-carrier protein] → Acetyl-ACP + CO2  (cytosol)
   Genes: WP_027587497.1

11. Acyl-CoA dehydrogenase (butanoyl-CoA) (ACOAD1f), EC 1.3.99.3
   Butanoyl-CoA + FAD ⇌ Crotonoyl-CoA + FADH2  (cytosol)
   Genes: WP_036923945.1

12. Acyl-CoA dehydrogenase (hexanoyl-CoA) (ACOAD2f), EC 1.3.99.3
   FAD + Hexanoyl-CoA (n-C6:0CoA) ⇌ FADH2 + Trans-Hex-2-enoyl-CoA  (cytosol)
   Genes: WP_036923945.1

Genes: WP_036923945.1, WP_027587497.1, WP_051232715.1, WP_051232713.1, WP_084648265.1, WP_027586646.1